Organism: Tepidiphilus thermophilus. Proteins placed by automatic annotation (unreviewed entries).

Sub-pathway: FAD from FMN
Step 1 of 1: FAD synthase (EC 2.7.7.2); riboflavin kinase (EC 2.7.1.26). Genes: Ga0061068_105112 (A0A0K6IVY9)
  FMN + ATP + H(+) = FAD + diphosphate [RHEA:17237]
  riboflavin + ATP = FMN + ADP + H(+) [RHEA:14357]

Pathway: FAD biosynthesis (cofactor biosynthesis) in Tepidiphilus thermophilus.
